N-acetylmuramate degradation in Streptomyces olivoverticillatus

Class: Amino-sugar metabolism. Proteins placed by automatic annotation (unreviewed entries).

Member: N-acetylmuramic acid 6-phosphate etherase (EC 4.2.1.126). Genes: murQ (FHS39_000909, A0A7W7LKH5)
  N-acetyl-D-muramate 6-phosphate + H2O = N-acetyl-D-glucosamine 6-phosphate + (R)-lactate [RHEA:26410]
